A KEGG organism pathway
Organism: Kocuria rosea (Prokaryotes > Bacteria > Actinomycetota > Kocuria)
The steps and any description are KEGG's general ones. This genome's genes are matched to them by orthology.

Reaction sequence 1
1. L-Aspartate => 4-Phospho-L-aspartate. ATP + L-Aspartate <=> ADP + 4-Phospho-L-aspartate (R00480, EC 2.7.2.4). Catalysed by aspartate kinase: EQG70_03700.
2. 4-Phospho-L-aspartate => L-Aspartate 4-semialdehyde. L-Aspartate 4-semialdehyde + Orthophosphate + NADP+ <=> 4-Phospho-L-aspartate + NADPH + H+ (R02291, EC 1.2.1.11). Catalysed by aspartate-semialdehyde dehydrogenase: asd (EQG70_05595).
3. L-Aspartate 4-semialdehyde => (2S,4S)-4-Hydroxy-2,3,4,5-tetrahydrodipicolinate. L-Aspartate 4-semialdehyde + Pyruvate <=> (2S,4S)-4-Hydroxy-2,3,4,5-tetrahydrodipicolinate + H2O (R10147, EC 4.3.3.7). Catalysed by 4-hydroxy-tetrahydrodipicolinate synthase: dapA (EQG70_02120), EQG70_09085, EQG70_10405, dapA (EQG70_11800), EQG70_17830.
4. (2S,4S)-4-Hydroxy-2,3,4,5-tetrahydrodipicolinate => 2,3,4,5-Tetrahydrodipicolinate. 2,3,4,5-Tetrahydrodipicolinate + NAD+ + H2O <=> (2S,4S)-4-Hydroxy-2,3,4,5-tetrahydrodipicolinate + NADH + H+ (R04198, EC 1.17.1.8). Catalysed by 4-hydroxy-tetrahydrodipicolinate reductase: EQG70_11810. Alternatively: 2,3,4,5-Tetrahydrodipicolinate + NADP+ + H2O <=> (2S,4S)-4-Hydroxy-2,3,4,5-tetrahydrodipicolinate + NADPH + H+ (R04199, EC 1.17.1.8). Catalysed by 4-hydroxy-tetrahydrodipicolinate reductase: EQG70_11810.
5. 2,3,4,5-Tetrahydrodipicolinate => N-Succinyl-2-L-amino-6-oxoheptanedioate. Succinyl-CoA + 2,3,4,5-Tetrahydrodipicolinate + H2O <=> CoA + N-Succinyl-2-L-amino-6-oxoheptanedioate (R04365, EC 2.3.1.117). Catalysed by 2,3,4,5-tetrahydropyridine-2,6-dicarboxylate N-succinyltransferase: dapD (EQG70_06420).
6. N-Succinyl-2-L-amino-6-oxoheptanedioate <=> N-Succinyl-LL-2,6-diaminoheptanedioate. N-Succinyl-LL-2,6-diaminoheptanedioate + 2-Oxoglutarate <=> N-Succinyl-2-L-amino-6-oxoheptanedioate + L-Glutamate (R04475, EC 2.6.1.17). Catalysed by acetylornithine/N-succinyldiaminopimelate aminotransferase: EQG70_11610; N-succinyldiaminopimelate aminotransferase: EQG70_07570.
7. N-Succinyl-LL-2,6-diaminoheptanedioate => LL-2,6-Diaminoheptanedioate. N-Succinyl-LL-2,6-diaminoheptanedioate + H2O <=> Succinate + LL-2,6-Diaminoheptanedioate (R02734, EC 3.5.1.18). Catalysed by succinyl-diaminopimelate desuccinylase: EQG70_06425.
8. LL-2,6-Diaminoheptanedioate <=> meso-2,6-Diaminoheptanedioate (R02735, EC 5.1.1.7). Catalysed by diaminopimelate epimerase: EQG70_11745.
9. meso-2,6-Diaminoheptanedioate => L-Lysine. meso-2,6-Diaminoheptanedioate <=> L-Lysine + CO2 (R00451, EC 4.1.1.20). Catalysed by diaminopimelate decarboxylase: lysA (EQG70_07055).

Further reactions
- 2-Oxoadipate <=> L-2-Aminoadipate. L-2-Aminoadipate + 2-Oxoglutarate <=> 2-Oxoadipate + L-Glutamate (R01939, EC 2.6.1.39). Catalysed by 2-aminoadipate transaminase: EQG70_03250, EQG70_15460.
- meso-2,6-Diaminoheptanedioate => UDP-N-acetylmuramoyl-L-alanyl-gamma-D-glutamyl-meso-2,6-diaminopimelate. ATP + UDP-N-acetylmuramoyl-L-alanyl-D-glutamate + meso-2,6-Diaminoheptanedioate <=> ADP + Orthophosphate + UDP-N-acetylmuramoyl-L-alanyl-gamma-D-glutamyl-meso-2,6-diaminopimelate (R02788, EC 6.3.2.13). Catalysed by UDP-N-acetylmuramoyl-L-alanyl-D-glutamate--2,6-diaminopimelate ligase: EQG70_11255.
- UDP-N-acetylmuramoyl-L-alanyl-gamma-D-glutamyl-meso-2,6-diaminopimelate => UDP-N-acetylmuramoyl-L-alanyl-D-glutamyl-6-carboxy-L-lysyl-D-alanyl-D-alanine. ATP + UDP-N-acetylmuramoyl-L-alanyl-gamma-D-glutamyl-meso-2,6-diaminopimelate + D-Alanyl-D-alanine <=> ADP + Orthophosphate + UDP-N-acetylmuramoyl-L-alanyl-D-glutamyl-6-carboxy-L-lysyl-D-alanyl-D-alanine (R04617, EC 6.3.2.10). Catalysed by UDP-N-acetylmuramoyl-tripeptide--D-alanyl-D-alanine ligase: murF (EQG70_11250).
- L-Homoserine <=> L-Aspartate 4-semialdehyde. L-Homoserine + NAD+ <=> L-Aspartate 4-semialdehyde + NADH + H+ (R01773, EC 1.1.1.3). Catalysed by homoserine dehydrogenase: EQG70_07060.
- L-Homoserine <=> L-Aspartate 4-semialdehyde. L-Homoserine + NADP+ <=> L-Aspartate 4-semialdehyde + NADPH + H+ (R01775, EC 1.1.1.3). Catalysed by homoserine dehydrogenase: EQG70_07060.

The pathway described above: Lysine biosynthesis - Kocuria rosea
KEGG pathway krs00300
Class: Metabolism > Amino acid metabolism

Modules complete in this genome
- Lysine biosynthesis, succinyl-DAP pathway, aspartate => lysine (M00016)
